Prephenate biosynthesis in Amycolatopsis umgeniensis

Class: Metabolic intermediate biosynthesis. Proteins placed by automatic annotation (unreviewed entries).

Other members. Genes: HDA45_005373 (A0A841B5C7)
